Glutathione metabolism in Algorimicrobium echini

Class: Sulfur metabolism. Proteins placed by automatic annotation (unreviewed entries).

Member: gamma-glutamyltransferase (EC 2.3.2.2); glutathione gamma-glutamate hydrolase (EC 3.4.19.13). Genes: SAMN04487989_104121 (A0A1I5C0H5)
  an N-terminal (5-L-glutamyl)-[peptide] + an alpha-amino acid = 5-L-glutamyl amino acid + an N-terminal L-alpha-aminoacyl-[peptide] [RHEA:23904]
  an S-substituted glutathione + H2O = an S-substituted L-cysteinylglycine + L-glutamate [RHEA:59468]
  glutathione + H2O = L-cysteinylglycine + L-glutamate [RHEA:28807]
